Organism: Pseudomonas nicosulfuronedens. Proteins placed by automatic annotation (unreviewed entries).

Sub-pathway: AMP from ADP
Step 1 of 1: adenylate kinase (EC 2.7.4.3). Genes: adk (FAS41_06790, A0A5R9RA69)
  AMP + ATP = 2 ADP [RHEA:12973]

Sub-pathway: AMP from adenine
Step 1 of 1: adenine phosphoribosyltransferase (EC 2.4.2.7). Genes: apt (FAS41_09845, A0A5R9RAI1)
  AMP + diphosphate = 5-phospho-alpha-D-ribose 1-diphosphate + adenine [RHEA:16609]

Pathway: AMP biosynthesis via salvage pathway (purine metabolism) in Pseudomonas nicosulfuronedens.
